Organism: Legionella micdadei ATCC 33218, genome GCF_000953635.1 (Gammaproteobacteria); 4 of 4 orthologous groups of one pathway present.

- ProB, Glutamate 5-kinase (COG0263; EC 2.7.2.11): LMI_RS14345 (WP_045100394.1, 356 aa)
- ProA, Gamma-glutamyl phosphate reductase (COG0014; EC 1.2.1.41): LMI_RS14340 (WP_074454212.1, 419 aa)
- ProC, Pyrroline-5-carboxylate reductase (COG0345; EC 1.5.1.2): LMI_RS12340 (WP_045100064.1, 266 aa)
- OCDMu, Ornithine cyclodeaminase (COG2423; EC 4.3.1.12): LMI_RS07630 (WP_045099263.1, 316 aa)

Pathway or system: Proline biosynthesis.
